L-lysine biosynthesis via DAP pathway in Costertonia aggregata

Class: Amino-acid biosynthesis. Proteins placed by automatic annotation (unreviewed entries).

Sub-pathway: (S)-tetrahydrodipicolinate from L-aspartate
Step 1 of 4: aspartate kinase (EC 2.7.2.4). Genes: HYG79_05710 (A0A7H9AN36)
  L-aspartate + ATP = 4-phospho-L-aspartate + ADP [RHEA:23776]
Step 1 of 4: aspartate kinase (EC 2.7.2.4); homoserine dehydrogenase (EC 1.1.1.3). Genes: thrA (HYG79_03565, A0A7H9ALZ1), thrA (HYG79_15205, A0A7H9AT34)
  L-aspartate + ATP = 4-phospho-L-aspartate + ADP [RHEA:23776]
  L-homoserine + NAD(+) = L-aspartate 4-semialdehyde + NADH + H(+) [RHEA:15757]
  L-homoserine + NADP(+) = L-aspartate 4-semialdehyde + NADPH + H(+) [RHEA:15761]
Step 2 of 4: aspartate-semialdehyde dehydrogenase (EC 1.2.1.11). Genes: asd (HYG79_08815, A0A7H9APP2)
  L-aspartate 4-semialdehyde + phosphate + NADP(+) = 4-phospho-L-aspartate + NADPH + H(+) [RHEA:24284]
Step 3 of 4: 4-hydroxy-tetrahydrodipicolinate synthase (EC 4.3.3.7). Genes: dapA (HYG79_00285, A0A7H9AJW5)
  L-aspartate 4-semialdehyde + pyruvate = (2S,4S)-4-hydroxy-2,3,4,5-tetrahydrodipicolinate + H2O + H(+) [RHEA:34171]
Step 4 of 4: 4-hydroxy-tetrahydrodipicolinate reductase (EC 1.17.1.8). Genes: dapB (HYG79_01535, A0A7H9AKS6)
  (S)-2,3,4,5-tetrahydrodipicolinate + NAD(+) + H2O = (2S,4S)-4-hydroxy-2,3,4,5-tetrahydrodipicolinate + NADH + H(+) [RHEA:35323]
  (S)-2,3,4,5-tetrahydrodipicolinate + NADP(+) + H2O = (2S,4S)-4-hydroxy-2,3,4,5-tetrahydrodipicolinate + NADPH + H(+) [RHEA:35331]

Sub-pathway: DL-2,6-diaminopimelate from LL-2,6-diaminopimelate
Step 1 of 1: diaminopimelate epimerase (EC 5.1.1.7). Genes: dapF (HYG79_00405, A0A7H9AKK4)
  (2S,6S)-2,6-diaminopimelate = meso-2,6-diaminopimelate [RHEA:15393]

Sub-pathway: L-lysine from DL-2,6-diaminopimelate
Step 1 of 1: diaminopimelate decarboxylase (EC 4.1.1.20). Genes: lysA (HYG79_13425, A0A7H9AS74)
  meso-2,6-diaminopimelate + H(+) = L-lysine + CO2 [RHEA:15101]
